Coenzyme A biosynthesis in Chondromyces apiculatus DSM 436

Class: Cofactor biosynthesis. Proteins placed by automatic annotation (unreviewed entries).

Sub-pathway: CoA from (R)-pantothenate
Step 1 of 5: pantothenate kinase (EC 2.7.1.33). Genes: coaX (CAP_5889, A0A017TFY1)
  (R)-pantothenate + ATP = (R)-4'-phosphopantothenate + ADP + H(+) [RHEA:16373]
Step 3 of 5: phosphopantothenoylcysteine decarboxylase (EC 4.1.1.36); phosphopantothenate--cysteine ligase (CTP) (EC 6.3.2.5). Genes: coaBC (CAP_7464, A0A017SYS5)
  N-[(R)-4-phosphopantothenoyl]-L-cysteine + H(+) = (R)-4'-phosphopantetheine + CO2 [RHEA:16793]
  (R)-4'-phosphopantothenate + L-cysteine + CTP = N-[(R)-4-phosphopantothenoyl]-L-cysteine + CMP + diphosphate + H(+) [RHEA:19397]
Step 4 of 5: pantetheine-phosphate adenylyltransferase (EC 2.7.7.3). Genes: coaD (CAP_7807, A0A017SZK7)
  (R)-4'-phosphopantetheine + ATP + H(+) = 3'-dephospho-CoA + diphosphate [RHEA:19801]
Step 5 of 5: dephospho-CoA kinase (EC 2.7.1.24). Genes: coaE (CAP_6868, A0A017TGU9)
  3'-dephospho-CoA + ATP = ADP + CoA + H(+) [RHEA:18245]
